One subsystem of Gut microbiome atlas model msp_1391, a genome-scale metabolic model of unclassified Phascolarctobacterium (metagenomic species pangenome msp_1391): 10 reactions.
The model file names no subsystems; reactions are grouped by the subsystem or pathway that their identifiers have in BiGG, VMH, KEGG or MetaCyc, so a group may be only a fragment of its pathway.

1. ATP:4-amino-5-hydroxymethyl-2-methylpyrimidine 5-phosphotransferase, EC 2.7.1.49
   ATP + Toxopyrimidine → ADP + 4-Amino-5-phosphomethyl-2-methylpyrimidine  (cytosol)

2. ATP:4-amino-2-methyl-5-phosphomethylpyrimidine phosphotransferase, EC 2.7.4.7
   ATP + 4-Amino-5-phosphomethyl-2-methylpyrimidine ⇌ ADP + 4-Amino-2-methyl-5-diphosphomethylpyrimidine  (cytosol)

3. 2-Methyl-4-amino-5-hydroxymethylpyrimidine-diphosphate:4-methyl-5-, EC 2.5.1.3
   H+ + 4-Methyl-5--2-phosphoethyl-thiazole + 4-Amino-2-methyl-5-diphosphomethylpyrimidine ⇌ PPi + Thiamine phosphate  (cytosol)

4. thiamin phosphatase, extracellular, EC 3.1.3.-, 3.1.3.2
   H2O + Thiamine phosphate → Phosphate + H+ + Thiamin  (cytosol)

5. ATP:thiamin pyrophosphotransferase, EC 2.7.6.2
   ATP + Thiamin → AMP + TPP  (cytosol)

6. Thiamin diphosphate phosphohydrolase, EC 3.6.1.15
   H2O + TPP → Phosphate + H+ + Thiamine phosphate  (cytosol)

7. ATP:thiamin pyrophosphotransferase, EC 2.7.4.15, 2.7.6.2
   ATP + TPP ⇌ ADP + Thiamin triphosphate  (cytosol)

8. ATP:4-methyl-5-(2-hydroxyethyl)-thiazole 2-phosphotransferase, EC 2.7.1.50
   ATP + 4-Methyl-5--2-hydroxyethyl-thiazole → ADP + 4-Methyl-5--2-phosphoethyl-thiazole  (cytosol)

9. 1-Deoxy-D-xylulose-5-phosphate pyruvate-lyase (carboxylating), EC 2.2.1.7
   Pyruvate + H+ + Glyceraldehyde3-phosphate → CO2 + 1-deoxy-D-xylulose5-phosphate  (cytosol)

10. L-cysteine:[ThiI] sulfurtransferase, EC 2.8.1.7
   L-Cysteine + C15811 ⇌ L-Alanine + C15812  (cytosol)

Subsystem: Thiamine metabolism